Organism: Homo sapiens
Evidence: text mining, prediction, high-throughput screens or automatic expansion of pathway diagrams; not curated as such by hand

Text-mined or predicted regulation:
1. Transcription factors without a cited paper, each regulates transcription of [this gene product]: ATF1, BACH1, CREB3, CREM, DUX4, E2F5, ERG, FOXJ2, GATA1, HINFP, HOXB13, IKZF1, JUNB, MAFG, MEIS2, NFE2L1, PKNOX1, SOX6, TEAD2, ZNF584, ZNF589, ZNF639, ZNF644, ZNF766 [ReMap, DoRothEA confidence D]; BHLHE40, CEBPB, EP300, FOXA1, FOXA2, HEY1, HNF4A, HNF4G, RAD21, RXRA, SP1, TCF4 [ENCODE-distal]; CEBPA, E2F4, EGR1, ESR1, ETS1, FOS, GATA3, SPI1, TFAP2C [PAZAR, DoRothEA confidence D]; CTCF [ENCODE-distal, PAZAR, DoRothEA confidence D]; GATA2, MITF [PAZAR, ReMap, DoRothEA confidence B]; ZEB2 [ARACNe-GTEx, ReMap, DoRothEA confidence C]

Target: NSMAF
Identifier: Q92636
Protein name: Protein FAN